Protein ubiquitination in Exidia glandulosa HHB12029

Class: Protein modification. Proteins placed by automatic annotation (unreviewed entries).

Other members. Genes: EXIGLDRAFT_733830 (A0A165B7B2), EXIGLDRAFT_780904 (A0A165BEV3), EXIGLDRAFT_844460 (A0A165C102), EXIGLDRAFT_779384 (A0A165C3K8), EXIGLDRAFT_713575 (A0A165CAZ8), EXIGLDRAFT_741975 (A0A165DCT5), EXIGLDRAFT_680874 (A0A165EBL7), EXIGLDRAFT_838998 (A0A165FBS6), EXIGLDRAFT_650765 (A0A165FDX5), EXIGLDRAFT_768794 (A0A165HZM1), EXIGLDRAFT_717822 (A0A165I3P3), EXIGLDRAFT_644511 (A0A165JNC9), EXIGLDRAFT_643671 (A0A165K9H8), EXIGLDRAFT_730047 (A0A165LBY6), EXIGLDRAFT_727063 (A0A165M404), EXIGLDRAFT_721866 (A0A165N7H3), EXIGLDRAFT_695147 (A0A165NE24), EXIGLDRAFT_243210 (A0A165Q8F0), EXIGLDRAFT_716101 (A0A165QUJ4), EXIGLDRAFT_736202 (A0A166ATB9), EXIGLDRAFT_847014 (A0A166NAL6), EXIGLDRAFT_661699 (A0A166NAN0)
